UMP biosynthesis via de novo pathway in Grantiella picta

Class: Pyrimidine metabolism. Proteins placed by automatic annotation (unreviewed entries).

Sub-pathway: UMP from orotate
Step 2 of 2: orotidine-5'-phosphate decarboxylase (EC 4.1.1.23); orotate phosphoribosyltransferase (EC 2.4.2.10). Genes: Umps (GRAPIC_R07134, A0A7K6EK42)
  orotidine 5'-phosphate + H(+) = UMP + CO2 [RHEA:11596]
  orotidine 5'-phosphate + diphosphate = orotate + 5-phospho-alpha-D-ribose 1-diphosphate [RHEA:10380]
